# Efferocytosis - Cygnus atratus (black swan)
KEGG pathway cata04148
Organism: Cygnus atratus (black swan) (Eukaryotes > Animals > Birds > Anseriformes)
The steps and any description are KEGG's general ones. This genome's genes are matched to them by orthology.
Class: Cellular Processes > Transport and catabolism

[Interactions and regulation (reference wiring, genes placed by orthology)]
* CASP3 activates XKR9 group (XKR9, XKR4, XKR6, XKR7).
* CASP3 inhibits ATP8A2 group (ATP8A2, ATP8A1, ATP11C, ATP11B, ATP11A).
* XKR9 group binds BSG.
* XKR9 group changes state to Phosphatidylserine.
* Phosphatidylserine binds MFGE8, GAS6, PROS1, ADGRB1, 118254450 [HAVCR1] and STAB1/STAB2.
* MFGE8 binds ITGAV.
* ITGAV binds ITGB3/ITGB5.
* ITGB3/ITGB5 binds PTK2.
* PTK2 phosphorylates BCAR1.
* BCAR1 binds CRKL/CRK.
* CRKL/CRK activates DOCK1 by binding.
* DOCK1 activates RAC1.
* RAC1 activates ABCA7/ABCA1.
* GAS6 binds MERTK and TYRO3.
* MERTK indirectly activates MAPK1.
* MAPK1 indirectly induces expression of PTGS2 and ATP2A3/ATP2A2/118261520 [ATP2A].
* PTGS2 indirectly activates Prostaglandin E2.
* Prostaglandin E2 activates PTGER2/PTGER4.
* PTGER2/PTGER4 indirectly activates CREB1.
* ATP2A3/ATP2A2/118261520 [ATP2A] indirectly inhibits CAMK2G/CAMK2D/CAMK2A.
* CAMK2G/CAMK2D/CAMK2A phosphorylates MAPK11 group (MAPK11, MAPK12, MAPK13, MAPK14).
* MAPK11 group phosphorylates MAPKAPK2.
* MAPKAPK2 changes state to ALOX5 (phosphorylation).
* TYRO3 binds ELMO1.
* ELMO1 binds DOCK1.
* PROS1 binds MERTK and TYRO3.
* ADGRB1 binds ELMO1.
* 118254450 [HAVCR1] activates RAC1.
* STAB1/STAB2 binds GULP1.
* GULP1 activates RAC1.
* ATP8A2 group binds CDC50A/118245033 [TMEM30].
* ATP8A2 group changes state to Phosphatidylserine.
* ATP binds P2RY2/P2RY6/P2RY12.
* UTP binds P2RY2/P2RY6/P2RY12.
* Sphingosine 1-phosphate binds S1PR1.
* S1PR1 activates NFATC2/NFATC1/NFATC3.
* NFATC2/NFATC1/NFATC3 induces expression of HIF1A/ARNT.
* CX3CL1 binds CX3CR1.
* CX3CR1 indirectly induces expression of MERTK.
* THBS1 binds CD36.
* CD36 indirectly activates MAP2K1/MAP2K2.
* MAP2K1/MAP2K2 phosphorylates MAPK1.
* ANO6 group (ANO6, ANO3, ANO4, ANO5, ANO7, ANO9) changes state to Phosphatidylserine.
* CALR3 binds LRP1 and C1QA/C1QB/C1QC.
* C1QA/C1QB/C1QC binds LRP1 and SCARF1.
* LRP1 binds GULP1.
* SCARF1 binds GULP1.
* CD47 binds 118258353 [SIRPA_B1_G]/118258399 [SIRPA_B1_G].
* 118258353 [SIRPA_B1_G]/118258399 [SIRPA_B1_G] activates PTPN6, PTPN11/118253407 [PTPN11] and PECAM1.
* PECAM1 activates PTPN6.
* PECAM1 binds PECAM1.
* ADAM17/ADAM10 inhibits MERTK.
* MEGF11/MEGF10 binds C1QA/C1QB/C1QC and GULP1.
* JAK2 phosphorylates MAPK1.
* MAPK1 activates CEBPB.
* CEBPB induces expression of PPARG.
* PPARG binds RXRA.
* PPARG induces expression of MERTK, GAS6, MFGE8 and CD36.
* RAB5A/RAB5B/RAB5C binds TGFBRAP1 group (TGFBRAP1, VPS8, VPS11, VPS16, VPS18, VPS33A).
* S-Adenosyl-L-methionine activates DNMT3A.
* DNMT3A indirectly inhibits DUSP8 group (DUSP8, DUSP7, DUSP5, DUSP16, DUSP4).
* DUSP8 group inhibits MAPK1.
* NAD+ activates SIRT1.
* SIRT1 activates PBX1.
* PBX1 induces expression of IL10.
* SLC66A1 changes state to L-Arginine.
* VPS11 group (VPS11, VPS16, VPS18, VPS33A, VPS39, VPS41) binds RAB7A/RAB7B.
* 118243672 [LIPA]/118246909 [LIPA]/118247727 [LIPA] activates NR1H3 and PPARD/PPARG.
* NR1H3 induces expression of ABCA7/ABCA1.
* PLA2G15 activates PPARD/PPARG.

[Genes]
* 118246536: cytochrome b-c1 complex subunit Rieske, mitochondrial [K00411; EC 7.1.1.8]
* ALOX5 (118254963): polyunsaturated fatty acid 5-lipoxygenase [K00461; EC 1.13.11.34]
* 118243672: lysosomal acid lipase/cholesteryl ester hydrolase-like [K01052; EC 3.1.1.13]
* 118246909: lipase member K-like [K01052; EC 3.1.1.13]
* 118247727: putative lysosomal acid lipase/cholesteryl ester hydrolase [K01052; EC 3.1.1.13]
* 118254061: caspase-1-like isoform X1 [K01370; EC 3.4.22.36]
* ARG2 (118244793): arginase-2, mitochondrial [K01476; EC 3.5.3.1]
* ODC1 (118246144): ornithine decarboxylase [K01581; EC 4.1.1.17]
* CASP3 (118253463): caspase-3 [K02187; EC 3.4.22.56]
* PANX1 (118245985): pannexin-1 isoform X1 [K03443]
* PROS1 (118244992): protein S [K03908]
* C1QA (118253334): complement C1q subcomponent subunit A [K03986]
* C1QB (118253406): complement C1q subcomponent subunit B [K03987]
* C1QC (118253405): complement C1q subcomponent subunit C [K03988]
* CX3CR1 (118259388): CX3C chemokine receptor 1 [K04192]
* PTGER2 (118250341): prostaglandin E2 receptor EP2 subtype [K04259]
* PTGER4 (118257780): prostaglandin E2 receptor EP4 subtype [K04261]
* P2RY2 (118260253): P2Y purinoceptor 2 [K04269]
* P2RY6 (118260260): P2Y purinoceptor 6 [K04272]
* S1PR1 (118243689): sphingosine 1-phosphate receptor 1 [K04288]
* P2RY12 (118258045): P2Y purinoceptor 12 [K04298]
* MAP2K1 (118252022): dual specificity mitogen-activated protein kinase kinase 1 [K04368; EC 2.7.12.2]
* MAP2K2 (118258785): dual specificity mitogen-activated protein kinase kinase 2 [K04369; EC 2.7.12.2]
* MAPK1 (118252877): mitogen-activated protein kinase 1 [K04371; EC 2.7.11.24]
* RAC1 (118249373): ras-related C3 botulinum toxin substrate 1 isoform X2 [K04392]
* CASP7 (118248664): caspase-7 isoform X1 [K04397; EC 3.4.22.60]
* 118260952: caspase-7-like [K04397; EC 3.4.22.60]
* CRKL (118252963): crk-like protein [K04438]
* CRK (118254099): adapter molecule crk isoform X1 [K04438]
* MAPK11 (118254235): mitogen-activated protein kinase 11 isoform X1 [K04441; EC 2.7.11.24]
* MAPK12 (118254236): mitogen-activated protein kinase 12 isoform X1 [K04441; EC 2.7.11.24]
* MAPK13 (118255378): mitogen-activated protein kinase 13 [K04441; EC 2.7.11.24]
* MAPK14 (118255379): mitogen-activated protein kinase 14 isoform X1 [K04441; EC 2.7.11.24]
* MAPKAPK2 (118255301): LOW QUALITY PROTEIN: MAP kinase-activated protein kinase 2 [K04443; EC 2.7.11.1]
* NFATC1 (118249618): LOW QUALITY PROTEIN: nuclear factor of activated T-cells, cytoplasmic 1 [K04446]
* JAK2 (118258704): tyrosine-protein kinase JAK2 isoform X1 [K04447; EC 2.7.10.2]
* DUSP8 (118244754): dual specificity protein phosphatase 8 [K04459; EC 3.1.3.16, 3.1.3.48]
* DUSP7 (118248278): dual specificity protein phosphatase 7 [K04459; EC 3.1.3.16, 3.1.3.48]
* DUSP5 (118248667): dual specificity protein phosphatase 5 [K04459; EC 3.1.3.16, 3.1.3.48]
* DUSP16 (118250202): dual specificity protein phosphatase 16 [K04459; EC 3.1.3.16, 3.1.3.48]
* DUSP4 (118252135): dual specificity protein phosphatase 4 [K04459; EC 3.1.3.16, 3.1.3.48]
* PPARD (118259561): peroxisome proliferator-activated receptor delta isoform X1 [K04504]
* CAMK2G (118247368): calcium/calmodulin-dependent protein kinase type II subunit gamma isoform X1 [K04515; EC 2.7.11.17]
* CAMK2D (118247750): calcium/calmodulin-dependent protein kinase type II subunit delta isoform X2 [K04515; EC 2.7.11.17]
* CAMK2A (118260559): calcium/calmodulin-dependent protein kinase type II subunit alpha isoform X1 [K04515; EC 2.7.11.17]
* LRP1 (118260161): prolow-density lipoprotein receptor-related protein 1 [K04550]
* ADGRB1 (118257921): adhesion G protein-coupled receptor B1 [K04596]
* SPHK1 (118260382): sphingosine kinase 1 [K04718; EC 2.7.1.91]
* TYRO3 (118244616): tyrosine-protein kinase receptor TYRO3 isoform X1 [K05116; EC 2.7.10.1]
* MERTK (118257424): tyrosine-protein kinase Mer isoform X1 [K05117; EC 2.7.10.1]
* IL10 (118255369): interleukin-10 [K05443]
* GAS6 (118257501): growth arrest-specific 6 [K05464]
* CX3CL1 (118246345): C-X3-C motif chemokine 1 [K05508]
* ABCA7 (118260055): phospholipid-transporting ATPase ABCA7 [K05641]
* ABCA1 (118260089): phospholipid-transporting ATPase ABCA1 isoform X2 [K05641]
* PTPN6 (118247764): tyrosine-protein phosphatase non-receptor type 6 [K05697; EC 3.1.3.48]
* PTK2 (118255495): focal adhesion kinase 1 isoform X2 [K05725; EC 2.7.10.2]
* BCAR1 (118246530): breast cancer anti-estrogen resistance protein 1 isoform X1 [K05726]
* ATP2A3 (118254172): sarcoplasmic/endoplasmic reticulum calcium ATPase 3 [K05853; EC 7.2.2.10]
* ATP2A2 (118257249): sarcoplasmic/endoplasmic reticulum calcium ATPase 2 [K05853; EC 7.2.2.10]
* 118261520: LOW QUALITY PROTEIN: sarcoplasmic/endoplasmic reticulum calcium ATPase 1-like [K05853; EC 7.2.2.10]
* CREB1 (118259031): cyclic AMP-responsive element-binding protein 1 isoform X1 [K05870]
* ADAM17 (118246149): disintegrin and metalloproteinase domain-containing protein 17 isoform X1 [K06059; EC 3.4.24.86]
* PLA2G15 (118246277): phospholipase A2 group XV isoform X1 [K06129; EC 3.1.1.5]
* CD36 (118249416): platelet glycoprotein 4 [K06259]
* CD47 (118245088): leukocyte surface antigen CD47 isoform X1 [K06266]
* CD24 (118257173): signal transducer CD24 [K06469]
* PECAM1 (118254007): platelet endothelial cell adhesion molecule isoform X4 [K06471]
* ITGAV (118259181): integrin alpha-V isoform X1 [K06487]
* ITGB3 (118258887): integrin beta-3 isoform X1 [K06493]
* BSG (118260029): basigin [K06535]
* 118258353: tyrosine-protein phosphatase non-receptor type substrate 1-like isoform X1 [K06551]
* 118258399: signal-regulatory protein beta-1-like [K06551]
* ITGB5 (118243059): integrin beta-5 [K06588]
* ADAM10 (118251633): disintegrin and metalloproteinase domain-containing protein 10 [K06704; EC 3.4.24.81]
* 118253407: tyrosine-protein phosphatase non-receptor type 11-like isoform X4 [K07293; EC 3.1.3.48]
* PTPN11 (118257597): tyrosine-protein phosphatase non-receptor type 11 [K07293; EC 3.1.3.48]
* SLC2A1 (118258802): solute carrier family 2, facilitated glucose transporter member 1 [K07299]
* RAB14 (118252327): ras-related protein Rab-14 isoform X1 [K07881]
* RAB5A (118252824): ras-related protein Rab-5A [K07887]
* RAB5B (118261014): ras-related protein Rab-5B [K07888]
* RAB5C (118259151): ras-related protein Rab-5C [K07889]
* RAB7A (118248139): ras-related protein Rab-7a [K07897; EC 3.6.5.2]
* RAB7B (118255327): Ras-related protein Rab-7B [K07898]
* RAB17 (118257747): Ras-related protein Rab-17 [K07909]
* CALR3 (118258767): calreticulin [K08057]
* SLC16A1 (118255368): monocarboxylate transporter 1 [K08179]
* HIF1A (118250218): hypoxia-inducible factor 1 alpha [K08268]
* GPR132 (118250416): probable G-protein coupled receptor 132 [K08426]
* RXRA (118252194): retinoic acid receptor RXR-alpha isoform X1 [K08524]
* PPARG (118253741): peroxisome proliferator-activated receptor gamma [K08530]
* NR1H3 (118249906): oxysterols receptor LXR-alpha [K08536]
* CPT1A (118250772): carnitine O-palmitoyltransferase 1, liver isoform isoform X1 [K08765; EC 2.3.1.21]
* ARNT (118260434): aryl hydrocarbon receptor nuclear translocator [K09097]
* PBX1 (118243540): pre-B-cell leukemia transcription factor 1 [K09355]
* CEBPB (118248788): CCAAT/enhancer binding protein (C/EBP), beta [K10048]
* CH25H (118247800): cholesterol 25-hydroxylase [K10223; EC 1.14.99.38]
* SIRT1 (118245377): NAD-dependent protein deacetylase sirtuin-1 isoform X1 [K11411; EC 2.3.1.286]
* PTGS2 (118243264): prostaglandin G/H synthase 2 [K11987; EC 1.14.99.1]
* ELMO1 (118250859): engulfment and cell motility protein 1 [K12366]
* SGK1 (118243957): serine/threonine-protein kinase Sgk1 isoform X1 [K13302; EC 2.7.11.1]
* DOCK1 (118248567): dedicator of cytokinesis protein 1 isoform X1 [K13708]
* ATP8A2 (118245895): phospholipid-transporting ATPase IB [K14802; EC 7.6.2.1]
* ATP8A1 (118249943): phospholipid-transporting ATPase IA isoform X2 [K14802; EC 7.6.2.1]
* PLA2G6 (118250664): 85/88 kDa calcium-independent phospholipase A2 isoform X1 [K16343; EC 3.1.1.4]
* THBS1 (118244741): thrombospondin 1 [K16857]
* MFGE8 (118251936): lactadherin isoform X1 [K17253]
* NFATC2 (118248775): nuclear factor of activated T-cells, cytoplasmic 2 isoform X2 [K17332]
* NFATC3 (118246598): nuclear factor of activated T-cells, cytoplasmic 3 isoform X1 [K17333]
* DNMT3A (118259058): DNA (cytosine-5)-methyltransferase 3A isoform X3 [K17398; EC 2.1.1.37]
* STAB2 (118254186): stabilin-2 [K19013]
* STAB1 (118248212): stabilin-1 [K19020]
* ANO5 (118249899): anoctamin-5 [K19480]
* ANO3 (118249759): anoctamin-3 [K19498]
* ANO4 (118250477): anoctamin-4 [K19499]
* ANO6 (118246727): anoctamin-6 [K19500]
* ANO7 (118247175): anoctamin-7 [K19501]
* ANO9 (118244618): anoctamin-9 [K19503]
* CPT1B (118259626): carnitine O-palmitoyltransferase 1, muscle isoform isoform X1 [K19523; EC 2.3.1.21]
* TGFBRAP1 (118253603): vacuolar protein sorting-associated protein 3 [K20177]
* VPS8 (118246947): vacuolar protein sorting-associated protein 8 [K20178]
* VPS11 (118252407): vacuolar protein sorting-associated protein 11 [K20179]
* VPS16 (118260598): vacuolar protein sorting-associated protein 16 [K20180]
* VPS18 (118244585): vacuolar protein sorting-associated protein 18 [K20181]
* VPS33A (118257531): vacuolar protein sorting-associated protein 33A [K20182]
* VPS39 (118244226): Vam6/Vps39-like protein vacuolar protein sorting-associated protein 39 [K20183]
* VPS41 (118250950): vacuolar protein sorting-associated protein 41 [K20184]
* 118254450: hepatitis A virus cellular receptor 1 homolog isoform X1 [K20413]
* GULP1 (118243102): PTB domain-containing engulfment adapter protein 1 [K23285]
* SLC66A1 (118257997): lysosomal amino acid transporter 1 homolog isoform X1 [K23678]
* MEGF11 (118251939): multiple epidermal growth factor-like domains protein 10/11 [K24068]
* MEGF10 (118259674): multiple epidermal growth factor-like domains protein 10/11 [K24068]
* SCARF1 (118254162): scavenger receptor class F member 1 [K24318]
* XKR4 (118251275): XK-related protein 4/6/7 [K26811]
* XKR6 (118256552): XK-related protein 4/6/7 [K26811]
* XKR7 (118258331): XK-related protein 4/6/7 [K26811]
* XKR9 (118256311): XK-related protein 9 [K26814]
* ATP11C (118245344): LOW QUALITY PROTEIN: phospholipid-transporting ATPase IG [K26934; EC 7.6.2.1]
* ATP11B (118253143): phospholipid-transporting ATPase IF isoform X1 [K26934; EC 7.6.2.1]
* ATP11A (118257486): phospholipid-transporting ATPase IH isoform X1 [K26934; EC 7.6.2.1]
* 118245033: cell cycle control protein 50 [K26935]
* CDC50A (118246250): cell cycle control protein 50 [K26935]
